EMBL GEMs Methylotenera mobilis JLW8: Citric Acid Cycle
Organism: Methylotenera mobilis JLW8
9 reactions and 7 genes.
The model file names no subsystems; reactions are grouped by the subsystem or pathway that their identifiers have in BiGG, VMH, KEGG or MetaCyc, so a group may be only a fragment of its pathway.

1. Fumarase (FUM), EC 4.2.1.2
   Fumarate + H2O <-> L-Malate  (cytosol)
   Genes: WP_015831711.1

2. Malate dehydrogenase (ubiquinone 8 as acceptor) (MDH2)
   L-Malate + Ubiquinone-8 -> Oxaloacetate + Ubiquinol-8  (cytosol)
   Genes: WP_015831988.1

3. Citrate synthase (CS), EC 2.3.3.3
   Acetyl-CoA + H2O + Oxaloacetate -> Citrate + CoA + H+  (cytosol)
   Genes: WP_012777564.1

4. Aconitase (ACONT), EC 4.2.1.3
   Citrate <-> Isocitrate  (cytosol)
   Genes: WP_015831713.1

5. Aconitase (half-reaction B, Isocitrate hydro-lyase) (ACONTb), EC 4.2.1.3
   Cis-Aconitate + H2O <-> Isocitrate  (cytosol)
   Genes: WP_015831713.1

6. Isocitrate dehydrogenase (NADP) (ICDHyr), EC 1.1.1.42
   Isocitrate + NADP+ <-> 2-Oxoglutarate + CO2 + NADPH  (cytosol)
   Genes: WP_015831544.1

7. Aconitase (half-reaction A, Citrate hydro-lyase) (ACONTa), EC 4.2.1.3
   Citrate <-> Cis-Aconitate + H2O  (cytosol)
   Genes: WP_015831713.1

8. Malate dehydrogenase (menaquinone 8 as acceptor) (MDH3)
   L-Malate + Menaquinone 8 -> Menaquinol 8 + Oxaloacetate  (cytosol)
   Genes: WP_015831988.1

9. Succinyl-CoA synthetase (ADP-forming) (SUCOAS), EC 6.2.1.5
   ATP + CoA + Succinate <-> ADP + Phosphate + Succinyl-CoA  (cytosol)
   Genes: WP_015831623.1 and WP_015831624.1